# TLR2,6 (Toll-like receptor 4, Tlr4, UniProt Q9QX05)

Organism: Rattus norvegicus

## Regulation
Liproproteins activates (+) TLR2,6
Monocyte differentiation antigen CD14 activates (+) TLR2,6
TLR2,6 activates (+) MYD88,IRAK (myddosome)

## Function
Cooperates with LY96 and CD14 to mediate the innate immune response to bacterial lipopolysaccharide (LPS). Acts via MYD88, TIRAP and TRAF6, leading to NF-kappa-B activation, cytokine secretion and the inflammatory response. Also involved in LPS-independent inflammatory responses triggered by free fatty acids, such as palmitate. In complex with TLR6, promotes sterile inflammation in monocytes/macrophages in response to oxidized low-density lipoprotein (oxLDL) or amyloid-beta 42. In this context, the initial signal is provided by oxLDL- or amyloid-beta 42-binding to CD36. This event induces the formation of a heterodimer of TLR4 and TLR6, which is rapidly internalized and triggers inflammatory response, leading to the NF-kappa-B-dependent production of CXCL1, CXCL2 and CCL9 cytokines, via MYD88 signaling pathway, and CCL5 cytokine, via TICAM1 signaling pathway, as well as IL1B secretion. Binds electronegative LDL (LDL(-)) and mediates the cytokine release induced by LDL(-) (By similarity).